Organism: Chloropicon primus. Proteins placed by automatic annotation (unreviewed entries).

Member: gluconokinase (EC 2.7.1.12). Genes: A3770_01p02950 (A0A5B8MBN3)
  D-gluconate + ATP = 6-phospho-D-gluconate + ADP + H(+) [RHEA:19433]

Pathway: D-gluconate degradation (carbohydrate acid metabolism) in Chloropicon primus.
